Carbohydrate-active enzymes of one genome, by CAZy family (JGI protein ids).
Glycoside Hydrolases (GH) in 168 proteins; GlycosylTransferases (GT) in 81 proteins; Polysaccharide Lyases (PL) in 4 proteins; Carbohydrate Esterases (CE) in 13 proteins; Auxiliary Activitys (AA) in 16 proteins; Carbohydrate-Binding Modules (CBM) in 23 proteins

GH1 (3): 632764; 628041; 630206
GH2 (9): 651552; 627724; 656257; 673709; 629716; 652159; 607269; 643335; 652890
GH3 (4): 620718; 592911; 581331; 641552
GH5 (13): 612708; 590843; 654952; 564002; 671243; 574636; 642877; 656152; 610531; 576633; 460209; 635917; 580824
GH9 (1): 632017
GH10 (1): 619831
GH11 (1): 641226
GH13 (10): 617533; 649877; 474325; 647406; 580696; 614045; 583230; 592204; 630039; 636601
GH13+CBM20 (1): 644329
GH13+GH133 (1): 591960
GH15 (2): 578433; 682422
GH16 (8): 629454; 271651; 636069; 662383; 604191; 653464; 576854; 648804
GH17 (1): 624742
GH18 (8): 620697; 640517; 459936; 650489; 607332; 614126; 651462; 653033
GH20 (5): 614317; 621079; 288214; 616874; 608425
GH23 (1): 629536
GH28 (1): 630030
GH29 (2): 657772; 651265
GH30 (2): 673514; 617963
GH31 (7): 652378; 638698; 617654; 683509; 579127; 601306; 640838
GH32 (2): 635336; 619867
GH33 (1): 302019
GH35 (2): 621529; 638563
GH36 (4): 616873; 583945; 647578; 591370
GH37 (2): 620515; 641011
GH38 (6): 628636; 613395; 651518; 624376; 604078; 641148
GH42 (1): 649316
GH43 (3): 599864; 413772; 194139
GH43+CBM91 (1): 650089
GH47 (4): 621806; 647632; 158365; 643972
GH51 (2): 576087; 655653
GH54 (1): 634049
GH54+CBM42 (3): 642998; 679080; 624441
GH55 (1): 620366
GH63 (4): 606950; 628122; 622989; 627841
GH67 (1): 656826
GH71 (4): 260831; 577086; 593669; 579800
GH72+CBM43 (1): 576990
GH76 (1): 583615
GH78 (3): 653743; 604875; 578069
GH79 (3): 627381; 451328; 623509
GH88 (1): 582939
GH89 (1): 653504
GH93 (1): 575469
GH95 (3): 650625; 605209; 652024
GH97 (1): 615183
GH105 (1): 596489
GH106 (1): 648905
GH114 (1): 305971
GH115 (3): 632865; 635737; 622478
GH125 (1): 575783
GH127 (3): 632751; 635335; 614130
GH128 (5): 634526; 578404; 576417; 127383; 611197
GH130 (1): 637601
GH141 (1): 657582
GH143 (1): 185147
GH152 (1): 19891
GH154 (2): 581530; 635096
GHnc (5): 629836; 619871; 632109; 576619; 608054
GT1 (12): 647394; 611861; 620783; 651985; 286794; 322110; 646968; 612056; 490775; 638902; 651501; 628108
GT2 (11): 651693; 6113; 633946; 615232; 633052; 2507; 274378; 577423; 625165; 623864; 621008
GT3 (1): 617503
GT4 (5): 574927; 617618; 449992; 646845; 641151
GT5 (1): 677915
GT8 (3): 582709; 26577; 309653
GT15 (1): 244170
GT17 (1): 619410
GT20 (2): 575962; 104796
GT21 (1): 628806
GT22 (3): 629608; 582657; 619192
GT24 (1): 614744
GT31 (2): 639680; 575499
GT32 (3): 609547; 576681; 613641
GT33 (1): 621919
GT35 (1): 644771
GT39 (3): 638041; 635602; 575507
GT48 (1): 302170
GT50 (1): 575976
GT57 (2): 643941; 581427
GT58 (1): 631405
GT59 (1): 581247
GT64 (1): 181344
GT66 (1): 332094
GT69 (4): 612748; 622855; 574710; 632453
GT71 (3): 610065; 607433; 575648
GT76 (1): 583839
GT90 (7): 579920; 575798; 574616; 644319; 615928; 583214; 631296
GT139 (2): 641634; 579948
GTnc (4): 681145; 684385; 679274; 615920
PL8 (1): 642345
PL14 (2): 563650; 649765
PL35 (1): 609193
CE1 (1): 658739
CE4 (8): 638707; 641891; 579268; 619382; 616024; 618140; 684002; 622200
CE9 (2): 651869; 626033
CE16 (2): 617506; 613692
AA1 (5): 648927; 639349; 654172; 647351; 625060
AA2 (1): 607216
AA3 (2): 612310; 650084
AA3+CBM13 (1): 624787
AA5 (4): 609667; 650057; 607507; 578530
AA6 (1): 638462
AA11 (1): 578018
AA14 (1): 459771
CBM13 (5): 121509; 640379; 578166; 648489; 617364
CBM13+CBM13 (2): 617610; 627854
CBM13+GH5 (1): 648044
CBM18+GH16 (1): 634072
CBM21 (2): 650461; 91720
CBM48 (2): 595715; 632692
CBM48+GH13 (1): 660979
CBM50 (1): 677980
CBM50+CBM50 (1): 628452

The entry described above is Kockovaella imperatae NRRL Y-17943 v1.0 (Kocim1).